Nucleocytoplasmic transport - Populus euphratica (Euphrates poplar)
KEGG pathway peu03013
Organism: Populus euphratica (Euphrates poplar) (Eukaryotes > Plants > Eudicots > Willow family)
The steps and any description are KEGG's general ones. This genome's genes are matched to them by orthology.
Class: Genetic Information Processing > Translation

The exchange of molecules between the nucleus and cytoplasm is mediated through nuclear pore complexes (NPCs) embedded in the nuclear envelope. The NPC is composed of highly conserved, distinct structural modules: the inner pore ring, the cytoplasmic and nuclear rings as well as the cytoplasmic filaments and the nuclear basket. Nuclear transport receptors (e.g. importins and exportins) mediate translocation of cargos through the NPC. Cargo proteins harbouring a nuclear export signal (NES) bind to exportins and Ran-GTP to form an export complex in the nucleoplasm. Nuclear export of bulk mRNA is provided by the non-karyopherin transport proteins TAP-p15 in a Ran-GTP-independent manner. Several EJC factors are known to function in mRNA export.

## Genes
- 105137343: aladin [K14320]
- 105115141: zinc finger CCCH domain-containing protein 16-like isoform X1 [K14321]
- 105119512: zinc finger CCCH domain-containing protein 16-like isoform X1 [K14321]
- 105122501: zinc finger CCCH domain-containing protein 16-like isoform X1 [K14321]
- GLE1 (105132313): protein GLE1 isoform X1 [K18723]
- LOS4 (105121761): DEAD-box ATP-dependent RNA helicase 38 [K18655; EC 5.6.2.7]
- RAE1 (105122944): protein RAE1 [K14298]
- 105132616: protein RAE1-like [K14298]
- 105110873: nuclear pore complex protein NUP98A-like isoform X1 [K14297]
- 105135057: nuclear pore complex protein NUP98A-like isoform X1 [K14297]
- SAR3 (105122943): nuclear pore complex protein NUP96 [K14297]
- LNO1 (105126066): nuclear pore complex protein NUP214 isoform X1 [K14317]
- 105133592: nuclear pore complex protein NUP88-like [K14318]
- 105139727: LOW QUALITY PROTEIN: nuclear pore complex protein NUP88-like [K14318]
- 105123604: RAN GTPase-activating protein 2 isoform X1 [K14319]
- 105126858: RAN GTPase-activating protein 1 [K14319]
- 105131436: RAN GTPase-activating protein 1-like [K14319]
- 105129211: SUMO-conjugating enzyme SCE1-like [K10577]
- 105112739: SUMO-conjugating enzyme SCE1 isoform X1 [K10577]
- 105120605: SUMO-conjugating enzyme SCE1-like [K10577]
- 105129206: SUMO-conjugating enzyme SCE1-like [K10577]
- SAR1 (105127210): nuclear pore complex protein NUP160 isoform X1 [K14303]
- 105115286: nuclear pore complex protein NUP85-like [K14304]
- 105128617: protein transport protein SEC13 homolog B [K14004]
- 105123704: protein transport protein SEC13 homolog B-like [K14004]
- 105142586: nuclear pore complex protein NUP107 [K14301]
- 105135917: nuclear pore complex protein NUP133 isoform X1 [K14300]
- 105119396: protein SEH1-like [K14299]
- 105124278: protein SEH1-like [K14299]
- 105131879: nuclear pore complex protein NUP43-like [K14305]
- 105116538: nuclear pore complex protein NUP43-like [K14305]
- 105135869: nuclear pore complex protein NUP58 isoform X1 [K14307]
- 105137466: nuclear pore complex protein NUP54 [K14308]
- 105117495: nuclear pore complex protein NUP54-like isoform X1 [K14308]
- 105129362: nuclear pore complex protein NUP54-like isoform X1 [K14308]
- EMB3142 (105121754): nuclear pore complex protein NUP205 isoform X1 [K14310]
- 105141252: uncharacterized protein LOC105141252 isoform X1 [K14311]
- NUP155 (105125383): nuclear pore complex protein NUP155 [K14312]
- 105116760: nuclear pore complex protein NUP93A-like [K14309]
- 105109067: nuclear pore complex protein NUP93A-like [K14309]
- 105111710: nuclear pore complex protein NUP93A-like [K14309]
- 105141271: nuclear pore complex protein NUP35 [K14313]
- 105134973: uncharacterized protein LOC105134973 [K14315]
- EMB3012 (105109962): nuclear pore complex protein GP210 [K14314]
- 105123334: uncharacterized protein LOC105123334 [K20724]
- 105141295: transmembrane protein 33 homolog [K20724]
- NUA (105116993): nuclear-pore anchor [K09291]
- 105119379: nuclear-pore anchor-like [K09291]
- 105128993: uncharacterized protein LOC105128993 isoform X1 [K14295]
- 105132174: uncharacterized protein LOC105132174 [K14295]
- 105137944: importin subunit alpha-like [K15042]
- 105125172: importin subunit alpha [K15042]
- 105112800: importin subunit alpha-2 [K15042]
- 105117276: importin subunit alpha-1-like [K15042]
- 105134280: importin subunit alpha-1 isoform X1 [K15042]
- 105137585: importin subunit alpha-like [K15042]
- 105141025: LOW QUALITY PROTEIN: importin subunit alpha-1-like [K15042]
- 105125140: importin subunit alpha-1-like isoform X1 [K15042]
- 105141342: importin subunit beta-1-like isoform X1 [K14293]
- 105121913: importin subunit beta-1-like [K14293]
- 105139773: importin subunit beta-1-like [K14293]
- 105125896: importin subunit beta-1-like [K14293]
- 105141190: transportin-1-like [K18752]
- 105140564: transportin-1-like [K18752]
- 105128619: transportin-3-like [K15436]
- 105138286: transportin-3-like [K15436]
- 105132112: importin-13 isoform X1 [K15436]
- 105117545: importin-4-like [K20221]
- 105120518: importin-4-like [K20221]
- 105142318: importin-5-like [K20222]
- 105139253: importin-5-like [K20222]
- 105126481: importin-5-like [K20222]
- 105135306: importin-5-like [K20222]
- EMB2734 (105126094): importin-5 [K20222]
- 105132527: importin-5-like [K20222]
- 105107683: probable importin-7 homolog isoform X1 [K20223]
- 105138413: probable importin-7 homolog [K20223]
- 105122967: importin-9 isoform X1 [K20224]
- 105141367: importin-11 [K25201]
- 105125324: snurportin-1 [K13151]
- 105116903: exportin-1-like isoform X1 [K14290]
- 105114900: exportin-1-like isoform X1 [K14290]
- 105135249: exportin-2-like [K18423]
- 105124749: exportin-2-like [K18423]
- 105133425: exportin-T-like isoform X1 [K14288]
- 105133958: exportin-T-like [K14288]
- 105133870: exportin-4 [K25203]
- 105124948: protein HASTY 1-like isoform X1 [K14289]
- 105110472: protein HASTY 1-like isoform X1 [K14289]
- 105132696: exportin-7-like isoform X1 [K18460]
- 105122865: exportin-7-like isoform X1 [K18460]
- 105122388: GTP-binding nuclear protein Ran-3 [K07936]
- 105122389: GTP-binding nuclear protein Ran-3-like [K07936]
- 105127068: GTP-binding nuclear protein Ran-3-like [K07936]
- 105127069: GTP-binding nuclear protein Ran-3-like isoform X1 [K07936]
- 105127070: GTP-binding nuclear protein Ran-3-like [K07936]
- 105137066: elongation factor 1-alpha-like isoform X1 [K03231]
- 105137070: elongation factor 1-alpha [K03231]
- 105110731: elongation factor 1-alpha-like [K03231]
- 105130803: elongation factor 1-alpha-like [K03231]
- 105130805: elongation factor 1-alpha-like [K03231]
- 105115618: elongation factor 1-alpha-like [K03231]
- 105127416: elongation factor 1-alpha isoform X1 [K03231]
- 105127417: elongation factor 1-alpha [K03231]
- 105122233: uncharacterized protein LOC105122233 [K14291]
- ABH1 (105131024): nuclear cap-binding protein subunit 1 [K12882]
- 105128911: nuclear cap-binding protein subunit 2-like [K12883]
- 105141963: nuclear cap-binding protein subunit 2-like [K12883]
- 105139226: 60S ribosomal export protein NMD3-like [K07562]
- 105140313: RNA-binding protein 8A-like [K12876]
- 105131008: RNA-binding protein 8A [K12876]
- 105142250: RNA-binding protein 8A-like [K12876]
- 105131210: protein mago nashi homolog [K12877]
- MAGO (105120732): protein mago nashi homolog [K12877]
- 105114029: eukaryotic initiation factor 4A-3 [K13025; EC 5.6.2.7]
- 105123960: eukaryotic initiation factor 4A-3 [K13025; EC 5.6.2.7]
- 105111866: apoptotic chromatin condensation inducer in the nucleus-like isoform X1 [K12875]
- 105136072: apoptotic chromatin condensation inducer in the nucleus-like [K12875]
- 105123838: apoptotic chromatin condensation inducer in the nucleus-like isoform X1 [K12875]
- 105118566: histone deacetylase complex subunit SAP18-like [K14324]
- 105132193: histone deacetylase complex subunit SAP18-like [K14324]
- 105130092: serine/arginine-rich splicing factor SR45 isoform X1 [K14325]
- 105127513: THO complex subunit 4A-like [K12881]
- 105107897: THO complex subunit 4A [K12881]
- 105112986: LOW QUALITY PROTEIN: THO complex subunit 4D-like [K12881]
- 105108810: THO complex subunit 4C-like [K12881]
- 105116227: THO complex subunit 4B-like [K12881]
- 105121627: regulator of nonsense transcripts 1 homolog [K14326; EC 5.6.2.5, 5.6.2.3]
- 105130970: regulator of nonsense transcripts 1 homolog [K14326; EC 5.6.2.5, 5.6.2.3]
- 105127436: regulator of nonsense transcripts UPF2-like [K14327]
- 105140697: regulator of nonsense transcripts UPF2-like [K14327]
- 105130645: regulator of nonsense transcripts UPF3-like [K14328]
- 105142111: regulator of nonsense transcripts UPF3-like isoform X1 [K14328]
- 105128409: regulator of nonsense transcripts UPF3-like isoform X1 [K14328]
- 105136165: DEAD-box ATP-dependent RNA helicase 56 [K12812; EC 5.6.2.7]
- 105133122: serine/arginine repetitive matrix protein 1 isoform X1 [K13171]
- 105131127: serine/arginine repetitive matrix protein 1-like isoform X1 [K13171]
- 105114006: partner of Y14 and mago-like isoform X1 [K14294]
- 105140842: partner of Y14 and mago-like isoform X1 [K14294]
- 105132732: THO complex subunit 1-like [K12878]
- 105122821: THO complex subunit 1-like [K12878]
- 105114580: THO complex subunit 2-like isoform X1 [K12879]
- 105115996: THO complex subunit 2-like [K12879]
- THO5 (105118265): THO complex subunit 5B [K13174]
- DWA1 (105130430): THO complex subunit 6 [K13175]
- 105139653: THO complex subunit 7A-like [K13176]
- TEX1 (105136278): THO complex subunit 3 [K12880]
